A KEGG organism pathway
Organism: Desulfolutivibrio sulfoxidireducens (Prokaryotes > Bacteria > Thermodesulfobacteriota > Desulfolutivibrio)
Projected from a reference pathway through KEGG orthologs, so not all of it need apply to this organism.

Reactions
Hydrogen selenide => Selenophosphoric acid. ATP + Hydrogen selenide + H2O <=> AMP + Selenophosphoric acid + Orthophosphate (R03595, EC 2.7.9.3). Catalysed by selenide, water dikinase: selD (GD604_05820).
L-Seryl-tRNA(Sec) + Selenophosphoric acid => L-Selenocysteinyl-tRNA(Sec). L-Seryl-tRNA(Sec) + Selenophosphoric acid <=> L-Selenocysteinyl-tRNA(Sec) + Orthophosphate (R08219, EC 2.9.1.1). Catalysed by L-seryl-tRNA(Ser) seleniumtransferase: GD604_03710.
Selenate => Adenylyl selenate. ATP + Selenate <=> Diphosphate + Adenylyl selenate (R04929, EC 2.7.7.4). Catalysed by sulfate adenylyltransferase: cysC (GD604_04850), sat (GD604_18170).
L-Selenocystathionine => Selenohomocysteine. L-Selenocystathionine + H2O <=> Selenohomocysteine + Ammonia + Pyruvate (R04941, EC 4.4.1.13). Catalysed by cysteine-S-conjugate beta-lyase: GD604_01685.
Selenohomocysteine => L-Selenomethionine. Selenohomocysteine + 5-Methyltetrahydropteroyltri-L-glutamate <=> L-Selenomethionine + Tetrahydropteroyltri-L-glutamate (R09365, EC 2.1.1.13, 2.1.1.14). Catalysed by 5-methyltetrahydrofolate--homocysteine methyltransferase: GD604_12760; 5-methyltetrahydropteroyltriglutamate--homocysteine methyltransferase: metE (GD604_11985).
L-Selenomethionine => Selenomethionyl-tRNA(Met). ATP + L-Selenomethionine + tRNA(Met) <=> AMP + Diphosphate + Selenomethionyl-tRNA(Met) (R04773, EC 6.1.1.10). Catalysed by methionyl-tRNA synthetase: metG (GD604_03945).
Selenite => Hydrogen selenide. Hydrogen selenide + 3 NADP+ + 3 H2O <=> Selenite + 3 NADPH + 5 H+ (R03596, EC 1.8.1.9). Catalysed by thioredoxin reductase (NADPH): GD604_03725, trxB (GD604_09365), GD604_10405.
Methylselenic acid => Methaneselenol. 2 NADPH + 2 H+ + Methylselenic acid <=> 2 NADP+ + 2 H2O + Methaneselenol (R09372, EC 1.8.1.9). Catalysed by thioredoxin reductase (NADPH): GD604_03725, trxB, GD604_10405.

This pathway is Selenocompound metabolism - Desulfolutivibrio sulfoxidireducens.
KEGG pathway dsx00450
Class: Metabolism > Metabolism of other amino acids
